Organism: Azospirillum humicireducens. Proteins placed by automatic annotation (unreviewed entries).

Sub-pathway: GDP-L-fucose from GDP-alpha-D-mannose
Step 2 of 2: GDP-L-fucose synthase (EC 1.1.1.271). Genes: fcl (A6A40_23585, A0A2R4VUB7), fcl (A6A40_27255, A0A2R4VW52)
  GDP-beta-L-fucose + NADP(+) = GDP-4-dehydro-alpha-D-rhamnose + NADPH + H(+) [RHEA:18885]

Pathway: GDP-L-fucose biosynthesis via de novo pathway (nucleotide-sugar biosynthesis) in Azospirillum humicireducens.
